Purine nucleoside salvage in Knoellia remsis

Class: Purine metabolism. Proteins placed by automatic annotation (unreviewed entries).

Member: purine-nucleoside phosphorylase (EC 2.4.2.1). Genes: BCF74_13227 (A0A2T0U3Q0)
  a purine D-ribonucleoside + phosphate = a purine nucleobase + alpha-D-ribose 1-phosphate [RHEA:19805]
Member: purine-nucleoside phosphorylase (EC 2.4.2.1). Genes: BCF74_10899 (A0A2T0UQG3)
  a purine 2'-deoxy-D-ribonucleoside + phosphate = a purine nucleobase + 2-deoxy-alpha-D-ribose 1-phosphate [RHEA:36431]
